guanine and guanosine salvage II

Organism: Zea mays P39
Source: MaizeGDB_E2P2_P39 E2P2 pathway table (computationally predicted pathway/genome database)

Reaction steps:
1. guanosine + H2O => D-ribofuranose + guanine (EC 3.2.2.1; RXN0-366)
   enzyme: purine nucleosidase, encoded by Zm00040ab103010
2. guanine + 5-phospho-α-D-ribose 1-diphosphate => GMP + diphosphate (EC 2.4.2.8; GUANPRIBOSYLTRAN-RXN)
   enzyme: hypoxanthine phosphoribosyltransferase, encoded by Zm00040ab301160

Genes (2): Zm00040ab103010, Zm00040ab301160

Identifier: PWY-6599
Pathway class: Guanine and Guanosine Salvage
Evidence in the reference record: computational

Summary (from the reference record of this pathway):
Many organisms can synthesize guanosine nucleotides de novo. In that route GMP (GMP) is synthesized via inosine-5'-phosphate (IMP) and xanthosine-5-phosphate (XMP), which is converted to GMP by the action of GMP synthetase, an enzyme that can use either glutamine or ammonia as substrate (see guanosine nucleotides de novo biosynthesis). Note that the free base guanine or the ribonucleoside guanosine are not produced via the de novo pathway. Many organisms also use salvage enzymes to obtain purine bases and nucleosides and convert them to the corresponding nucleotides. The pathway described here is used by both prokaryotic and eukaryotic organisms for this purpose. For example, all parasitic protozoa (e.g. Plasmodium, Toxoplasma, Leishmania, Trypanosoma) lack the ability to synthesize purine nucleotides de novoand use this salvage pathway to convert purine bases and nucleosides obtained from their hosts to the corresponding nucleotides [PMID 3920982, 6316234]. After their uptake by specific transporters [PMID 7443300, 10743614] the purine nucleosides are first hydrolyzed to ribose and a base by nucleoside hydrolases. The bases are then converted to the concomitant nucleotides by xanthine-guanine phosphoribosyltransferase, which utilizes 5-phospho-α-D-ribose 1-diphosphate to convert the free base to the mononucleotide GMP. Nucleoside hydrolases from parasites are attractive drug targets against parasitic protozoa since no such activity has been reported thus far in mammalian cells [PMID 6396514]. The pathway has also been described in green plants. Other routes from guanosine to GMP are described in guanine and guanosine salvage I and guanine and guanosine salvage III.
